Glycolysis / Gluconeogenesis - Heyndrickxia vini
KEGG pathway bvj00010
Organism: Heyndrickxia vini (Prokaryotes > Bacteria > Bacilli > Heyndrickxia)
Projected from a reference pathway through KEGG orthologs, so not all of it need apply to this organism.
Only part of this genome's gene assignments is listed here.
Class: Metabolism > Carbohydrate metabolism

Glycolysis is the process of converting glucose into pyruvate and generating small amounts of ATP (energy) and NADH (reducing power). It is a central pathway that produces important precursor metabolites: six-carbon compounds of glucose-6P and fructose-6P and three-carbon compounds of glycerone-P, glyceraldehyde-3P, glycerate-3P, phosphoenolpyruvate, and pyruvate. Acetyl-CoA, another important precursor metabolite, is produced by oxidative decarboxylation of pyruvate. When the enzyme genes of this pathway are examined in completely sequenced genomes, the reaction steps of three-carbon compounds from glycerone-P to pyruvate form a conserved core module, which is found in almost all organisms and which sometimes contains operon structures in bacterial genomes. Gluconeogenesis is a synthesis pathway of glucose from noncarbohydrate precursors. It is essentially a reversal of glycolysis with minor variations of alternative paths.

Glycolysis (Embden-Meyerhof pathway), glucose => pyruvate (module M00001, complete in this genome)
Step 1: alpha-D-Glucose => alpha-D-Glucose 6-phosphate. ATP + alpha-D-Glucose <=> ADP + alpha-D-Glucose 6-phosphate (R01786, EC 2.7.1.2). Catalysed by glucokinase: I5776_03845, I5776_08205, I5776_15900.
Step 2: alpha-D-Glucose 6-phosphate <=> D-Fructose 6-phosphate (R13199, EC 5.3.1.9). Catalysed by glucose-6-phosphate isomerase: I5776_06260.
Step 3: D-Fructose 6-phosphate => D-Fructose 1,6-bisphosphate. ATP + D-Fructose 6-phosphate <=> ADP + D-Fructose 1,6-bisphosphate (R00756, EC 2.7.1.11). Catalysed by 6-phosphofructokinase 1: pfkA (I5776_06935).
Step 4: D-Fructose 1,6-bisphosphate <=> Glycerone phosphate + D-Glyceraldehyde 3-phosphate (R01068, EC 4.1.2.13). Catalysed by fructose-bisphosphate aldolase, class II: I5776_20075.
Step 5: Glycerone phosphate <=> D-Glyceraldehyde 3-phosphate. D-Glyceraldehyde 3-phosphate <=> Glycerone phosphate (R01015, EC 5.3.1.1). Catalysed by triosephosphate isomerase (TIM): I5776_05380.
Step 6: D-Glyceraldehyde 3-phosphate <=> 3-Phospho-D-glyceroyl phosphate. D-Glyceraldehyde 3-phosphate + Orthophosphate + NAD+ <=> 3-Phospho-D-glyceroyl phosphate + NADH + H+ (R01061, EC 1.2.1.12, 1.2.1.59). Catalysed by glyceraldehyde 3-phosphate dehydrogenase (phosphorylating): gap (I5776_05370); glyceraldehyde-3-phosphate dehydrogenase (NAD(P)+) (phosphorylating): I5776_06995. Alternatively: D-Glyceraldehyde 3-phosphate + Orthophosphate + NADP+ <=> 3-Phospho-D-glyceroyl phosphate + NADPH + H+ (R01063, EC 1.2.1.59). Catalysed by glyceraldehyde-3-phosphate dehydrogenase (NAD(P)+) (phosphorylating): I5776_06995.
Step 7: 3-Phospho-D-glyceroyl phosphate <=> 3-Phospho-D-glycerate. ATP + 3-Phospho-D-glycerate <=> ADP + 3-Phospho-D-glyceroyl phosphate (R01512, EC 2.7.2.3). Catalysed by phosphoglycerate kinase: I5776_05375.
Step 8: 3-Phospho-D-glycerate <=> 2-Phospho-D-glycerate. 2-Phospho-D-glycerate <=> 3-Phospho-D-glycerate (R01518, EC 5.4.2.11, 5.4.2.12). Catalysed by 2,3-bisphosphoglycerate-dependent phosphoglycerate mutase: I5776_11155, I5776_11830, I5776_16970; 2,3-bisphosphoglycerate-independent phosphoglycerate mutase: I5776_05385; 2,3-bisphosphoglycerate-dependent phosphoglycerate mutase: I5776_04540.
Step 9: 2-Phospho-D-glycerate <=> Phosphoenolpyruvate. 2-Phospho-D-glycerate <=> Phosphoenolpyruvate + H2O (R00658, EC 4.2.1.11). Catalysed by enolase 1/2/3: eno (I5776_05390).
Step 10: Phosphoenolpyruvate => Pyruvate. ATP + Pyruvate <=> ADP + Phosphoenolpyruvate (R00200, EC 2.7.1.40). Catalysed by pyruvate kinase: pyk (I5776_06940).

Gluconeogenesis, oxaloacetate => fructose-6P (module M00003, complete in this genome)
Step 1: Oxaloacetate => Phosphoenolpyruvate. ATP + Oxaloacetate <=> ADP + Phosphoenolpyruvate + CO2 (R00341, EC 4.1.1.49). Catalysed by phosphoenolpyruvate carboxykinase (ATP): pckA (I5776_06510).
Step 2: Phosphoenolpyruvate <=> 2-Phospho-D-glycerate. Reaction R00658 (eno), as in step 9 of module M00001.
Step 3: 2-Phospho-D-glycerate <=> 3-Phospho-D-glycerate. Reaction R01518 (I5776_11155, I5776_11830, I5776_16970, I5776_05385, I5776_04540), as in step 8 of module M00001.
Step 4: 3-Phospho-D-glycerate <=> 3-Phospho-D-glyceroyl phosphate. Reaction R01512 (I5776_05375), as in step 7 of module M00001.
Step 5: 3-Phospho-D-glyceroyl phosphate <=> D-Glyceraldehyde 3-phosphate. Reaction R01061 (gap, I5776_06995), as in step 6 of module M00001. Alternatively: Reaction R01063 (I5776_06995), as in step 6 of module M00001.
Step 6: D-Glyceraldehyde 3-phosphate <=> Glycerone phosphate. Reaction R01015 (I5776_05380), as in step 5 of module M00001.
Step 7: Glycerone phosphate + D-Glyceraldehyde 3-phosphate <=> D-Fructose 1,6-bisphosphate. Reaction R01068 (I5776_20075), as in step 4 of module M00001.
Step 8: D-Fructose 1,6-bisphosphate => D-Fructose 6-phosphate. D-Fructose 1,6-bisphosphate + H2O <=> D-Fructose 6-phosphate + Orthophosphate (R00762, EC 3.1.3.11). Catalysed by fructose-1,6-bisphosphatase II: glpX (I5776_20060).

Pyruvate oxidation, pyruvate => acetyl-CoA (module M00307, complete in this genome)
Step 1: Pyruvate + Thiamin diphosphate => 2-(alpha-Hydroxyethyl)thiamine diphosphate. Pyruvate + Thiamin diphosphate <=> 2-(alpha-Hydroxyethyl)thiamine diphosphate + CO2 (R00014, EC 1.2.4.1). Catalysed by pyruvate dehydrogenase E1 component subunit alpha: pdhA (I5776_13510); pyruvate dehydrogenase E1 component subunit beta: I5776_13505.
Step 2: 2-(alpha-Hydroxyethyl)thiamine diphosphate + Enzyme N6-(lipoyl)lysine <=> [Dihydrolipoyllysine-residue acetyltransferase] S-acetyldihydrolipoyllysine + Thiamin diphosphate (R03270, EC 1.2.4.1). Catalysed by pyruvate dehydrogenase E1 component subunit alpha: pdhA; pyruvate dehydrogenase E1 component subunit beta: I5776_13505.
Step 3: [Dihydrolipoyllysine-residue acetyltransferase] S-acetyldihydrolipoyllysine <=> Acetyl-CoA + Enzyme N6-(dihydrolipoyl)lysine. Acetyl-CoA + Enzyme N6-(dihydrolipoyl)lysine <=> CoA + [Dihydrolipoyllysine-residue acetyltransferase] S-acetyldihydrolipoyllysine (R02569, EC 2.3.1.12). Catalysed by pyruvate dehydrogenase E2 component (dihydrolipoyllysine-residue acetyltransferase): I5776_13500.
Alternative to steps 1-3: Pyruvate => Acetyl-CoA. Pyruvate + CoA + NAD+ <=> Acetyl-CoA + CO2 + NADH + H+ (R00209, EC 1.2.1.104). Catalysed by pyruvate dehydrogenase E1 component subunit alpha: pdhA; pyruvate dehydrogenase E1 component subunit beta: I5776_13505; dihydrolipoyl dehydrogenase: lpdA (I5776_08505), lpdA (I5776_13495), lpdA (I5776_15055); pyruvate dehydrogenase E2 component (dihydrolipoyllysine-residue acetyltransferase): I5776_13500.
Step 4: Enzyme N6-(dihydrolipoyl)lysine <=> Enzyme N6-(lipoyl)lysine. Enzyme N6-(dihydrolipoyl)lysine + NAD+ <=> Enzyme N6-(lipoyl)lysine + NADH + H+ (R07618, EC 1.8.1.4). Catalysed by dihydrolipoyl dehydrogenase: lpdA.

Further reactions
beta-D-Glucose => beta-D-Glucose 6-phosphate. ATP + beta-D-Glucose <=> ADP + beta-D-Glucose 6-phosphate (R01600, EC 2.7.1.2). Catalysed by glucokinase: I5776_03845, I5776_08205, I5776_15900.
alpha-D-Glucose 6-phosphate <=> beta-D-Glucose 6-phosphate (R02739, EC 5.3.1.9). Catalysed by glucose-6-phosphate isomerase: I5776_06260.
alpha-D-Glucose 6-phosphate <=> beta-D-Fructose 6-phosphate (R02740, EC 5.3.1.9). Catalysed by glucose-6-phosphate isomerase: I5776_06260.
Acetyl-CoA => Acetate. ATP + Acetate + CoA <=> ADP + Acetyl-CoA + Orthophosphate (R00229, EC 6.2.1.13). Catalysed by acetate---CoA ligase (ADP-forming): I5776_04130.
Acetate => Acetyl-CoA. ATP + Acetate + CoA <=> AMP + Diphosphate + Acetyl-CoA (R00235, EC 6.2.1.1). Catalysed by acetyl-CoA synthetase: acsA (I5776_06740), I5776_06795.
Acetaldehyde <=> Acetate. Acetaldehyde + NAD+ + H2O <=> Acetate + NADH + H+ (R00710, EC 1.2.1.3). Catalysed by aldehyde dehydrogenase (NAD+): I5776_09835, I5776_14835.
Ethanol <=> Acetaldehyde. Ethanol + NADP+ <=> Acetaldehyde + NADPH + H+ (R00746, EC 1.1.1.2). Catalysed by alcohol dehydrogenase (NADP+): I5776_10780.
Ethanol <=> Acetaldehyde. Ethanol + NAD+ <=> Acetaldehyde + NADH + H+ (R00754, EC 1.1.1.1). Catalysed by alcohol dehydrogenase: I5776_15375; S-(hydroxymethyl)glutathione dehydrogenase / alcohol dehydrogenase: I5776_03150; alcohol dehydrogenase, propanol-preferring: I5776_15005.
D-Glucose 1-phosphate <=> alpha-D-Glucose 6-phosphate (R00959, EC 5.4.2.2). Catalysed by phosphoglucomutase: I5776_03560.
D-Glucose => alpha-D-Glucose 6-phosphate. Protein N(pi)-phospho-L-histidine + D-Glucose <=> Protein histidine + alpha-D-Glucose 6-phosphate (R02738, EC 2.7.1.199). Catalysed by sugar PTS system EIIA component: I5776_04290; maltose/glucose PTS system EIICB component: I5776_04285; glucose PTS system EIICBA or EIICB component: I5776_19425.
Salicin => Salicin 6-phosphate. Protein N(pi)-phospho-L-histidine + Salicin <=> Protein histidine + Salicin 6-phosphate (R04394, EC 2.7.1.-). Catalysed by sugar PTS system EIIA component: I5776_04290.
Salicin 6-phosphate => beta-D-Glucose 6-phosphate. Salicin 6-phosphate + H2O <=> Salicyl alcohol + beta-D-Glucose 6-phosphate (R05134, EC 3.2.1.86). Catalysed by 6-phospho-beta-glucosidase: I5776_03975, I5776_04355; 6-phospho-beta-glucosidase: ascB (I5776_02485), I5776_02490, I5776_04325, I5776_18740.
Arbutin => Arbutin 6-phosphate. Protein N(pi)-phospho-L-histidine + Arbutin <=> Protein histidine + Arbutin 6-phosphate (R05132, EC 2.7.1.-). Catalysed by sugar PTS system EIIA component: I5776_04290.
Arbutin 6-phosphate => beta-D-Glucose 6-phosphate. Arbutin 6-phosphate + H2O <=> Hydroquinone + beta-D-Glucose 6-phosphate (R05133, EC 3.2.1.86). Catalysed by 6-phospho-beta-glucosidase: I5776_03975, I5776_04355; 6-phospho-beta-glucosidase: ascB, I5776_02490, I5776_04325, I5776_18740.
Ethanol <=> Acetaldehyde. Ethanol + 2 Ferricytochrome c <=> 2 Ferrocytochrome c + Acetaldehyde + 2 H+ (R05198, EC 1.1.2.8). Catalysed by alcohol dehydrogenase (cytochrome c): I5776_05535, I5776_10820.

Modules complete in this genome
Glycolysis, core module involving three-carbon compounds (M00002)
Gluconeogenesis, oxaloacetate => fructose-6P (M00003)
Glycolysis (Embden-Meyerhof pathway), glucose => pyruvate (M00001)
Pyruvate oxidation, pyruvate => acetyl-CoA (M00307)
